N-acetylneuraminate metabolism in Streptomyces cupreus

Class: Amino-sugar metabolism. Proteins placed by automatic annotation (unreviewed entries).

Member: N-acylneuraminate cytidylyltransferase (EC 2.7.7.43). Genes: H4N64_04670 (A0A7X1M7U5)
  an N-acylneuraminate + CTP = a CMP-N-acyl-beta-neuraminate + diphosphate [RHEA:11344]
